Organism: Chara braunii
Source: MapMan bin assignment (PLAZA 5.0)

Genes assigned to this bin (1):
- CBR_g30242

MapMan bin: Vesicle trafficking > endocytic trafficking > ESCRT-mediated sorting > ESCRT-III complex > associated component FREE1
Identifier: 22.4.1.3.7
Parent bin: Vesicle trafficking > endocytic trafficking > ESCRT-mediated sorting > ESCRT-III complex
